MapMan bin: Chromatin organisation > nucleosome remodeling > other chromatin remodeling activities > Rad5/16-like group > chromatin remodeling factor (Rad5)
Species: Ananas comosus
Database: MapMan bin assignment (PLAZA 5.0)
Identifier: 12.4.8.3.1
Parent bin: Chromatin organisation > nucleosome remodeling > other chromatin remodeling activities > Rad5/16-like group

Genes assigned to this bin (1):
- LOC109707313 (putative SWI/SNF-related matrix-associated actin-dependent regulator of chromatin subfamily A member 3-like 3)
